Steroid biosynthesis in unclassified Christensenellaceae-Catabacteriaceae (metagenomic species pangenome msp_0622)
Subsystem of Gut microbiome atlas model msp_0622, a genome-scale metabolic model of unclassified Christensenellaceae-Catabacteriaceae (metagenomic species pangenome msp_0622). It holds 3 reactions.
The model file names no subsystems; reactions are grouped by the subsystem or pathway that their identifiers have in BiGG, VMH, KEGG or MetaCyc, so a group may be only a fragment of its pathway.

1. S-Adenosyl-L-methionine:zymosterol C-methyltransferase (rxn03063), EC 2.1.1.41
   S-Adenosyl-L-methionine + Zymosterol → S-Adenosyl-homocysteine + H+ + Fecosterol  (cytosol)

2. S-adenosyl-L-methionine:24-methylenelophenol C-methyltransferase (rxn04028), EC 2.1.1.143
   S-Adenosyl-L-methionine + 24-Methylene lophenol → S-Adenosyl-homocysteine + H+ + 24-Ethylidene lophenol  (cytosol)

3. rxn07312, EC 2.1.1.41
   S-Adenosyl-L-methionine + Cycloartenol → S-Adenosyl-homocysteine + H+ + 24-Methylenecycloartanol  (cytosol)